KBase model GCF_000828715.1: Pantothenate and CoA biosynthesis
Organism: Winogradskyella sp. PG-2
11 reactions and 8 genes.
The model file names no subsystems; reactions are grouped by the subsystem or pathway that their identifiers have in BiGG, VMH, KEGG or MetaCyc, so a group may be only a fragment of its pathway.

- H2O + ACP <-> 2 H+ + Phosphopantetheine + apo-ACP in the cytosol. [Acyl-carrier-protein] 4'-pantetheine-phosphohydrolase (EC 3.1.4.14), encoded by WPG_RS13850.
- ATP + Phosphopantetheine <-> PPi + Dephospho-CoA in the cytosol. ATP:pantetheine-4'-phosphate adenylyltransferase (EC 2.7.7.3), encoded by WPG_RS10970.
- ATP + Dephospho-CoA -> ADP + CoA + H+ in the cytosol. ATP:dephospho-CoA 3'-phosphotransferase (EC 2.7.1.24), encoded by WPG_RS16980.
- ATP + PAN <-> ADP + H+ + 4-phosphopantothenate in the cytosol. ATP:pantothenate 4'-phosphotransferase (EC 2.7.1.33), encoded by WPG_RS09315.
- CTP + L-Cysteine + 4-phosphopantothenate -> PPi + CMP + 2 H+ + (R)-4'-Phosphopantothenoyl-L-cysteine in the cytosol. (R)-4'-Phosphopantothenate:L-cysteine ligase (EC 6.3.2.5), encoded by WPG_RS17025.
- H+ + (R)-4'-Phosphopantothenoyl-L-cysteine -> CO2 + Phosphopantetheine in the cytosol. N-[(R)-4'-Phosphopantothenoyl]-L-cysteine carboxy-lyase (EC 4.1.1.36), encoded by WPG_RS17025.
- ATP + L-Cysteine + 4-phosphopantothenate -> PPi + AMP + 2 H+ + (R)-4'-Phosphopantothenoyl-L-cysteine in the cytosol. (R)-4'-Phosphopantothenate:L-cysteine ligase (EC 6.3.2.5, 6.3.2.51), encoded by WPG_RS17025.
- NADP + Pantoate <-> NADPH + H+ + 2-Dehydropantoate in the cytosol. (R)-Pantoate:NADP+ 2-oxidoreductase (EC 1.1.1.169), encoded by WPG_RS09140.
- H2O + 3-Methyl-2-oxobutanoate + 5-10-Methylenetetrahydrofolate <-> Tetrahydrofolate + 2-Dehydropantoate in the cytosol. 5,10-Methylenetetrahydrofolate:3-methyl-2-oxobutanoate hydroxymethyltransferase (EC 2.1.2.11), encoded by WPG_RS16515.
- NADPH + H+ + ALCTT <-> NADP + 2,3-Dihydroxy-isovalerate in the cytosol. 2,3-Dihydroxy-3-methylbutanoate:NADP+ oxidoreductase (isomerizing) (EC 1.1.1.86), encoded by WPG_RS09140.
- 2,3-Dihydroxy-isovalerate -> H2O + 3-Methyl-2-oxobutanoate in the cytosol. 2,3-Dihydroxy-3-methylbutanoate hydro-lyase (EC 4.2.1.9), encoded by WPG_RS09155.

Genes: WPG_RS17025, WPG_RS09155, WPG_RS16980, WPG_RS10970, WPG_RS13850, WPG_RS09315, WPG_RS09140, WPG_RS16515